Organism: Canis familiaris

Inferred computationally, by protein orthology, from the curated human pathway; names of forms and residue numbers follow that pathway's proteins.

Steps, following the curated links (steps without a link are placed after those that make their inputs):

Step 1: B4GALNT1 dimer transfers GalNAc to gangliosides
Inputs: GD3,GM3,GT3,SM3,LacCer [Golgi membrane] + UDP-GalNAc [Golgi lumen]
Outputs: UDP [Golgi lumen] + GD2,GM2, GA2,GT2,SM2 [Golgi membrane] + H+ [Golgi lumen]
Catalysed by: B4GALNT1 dimer [Golgi membrane], (N-acetylneuraminyl)-galactosylglucosylceramide N-acetylgalactosaminyltransferase activity (EC 2.4.1.92)
Where:
  GD3,GM3,GT3,SM3,LacCer = any of GD3, GM3, LacCer-d18, GT3, SM3
  GD3 = alpha-Neu5NAc-(2->8)-alpha-Neu5NAc-(2->3)-beta-D-Gal-(1->4)-beta-D-Glc-(1<->1')-Cer
  GM3 = alpha-N-acetylneuraminosyl-(2->3)-beta-D-galactosyl-(1->4)-beta-D-glucosyl-(1<->1')-N-acylsphingosine(1-)
  LacCer-d18 = beta-D-galactosyl-(1->4)-beta-D-glucosyl-(1<->1)-N-acylsphingosine
  GT3 = alpha-N-acetylneuraminosyl-(2->8)-alpha-N-acetylneuraminosyl-(2->8)-alpha-N-acetylneuraminosyl-(2->3)-beta-D-galactosyl-(1->4)-beta-D-glucosyl-(1<->1')-N-acylsphingosine(3-)
  SM3 = beta-D-3-sulfogalactosyl-(1->4)-beta-D-glucosyl-(1<->1')-ceramide(1-)
  UDP-GalNAc = UDP-N-acetyl-D-galactosamine(2-)
  GD2,GM2, GA2,GT2,SM2 = any of GD2, GM2, GA2-d18, GT2, SM2
  GD2 = beta-D-GalNAc-(1->4)-[alpha-Neu5Ac-(2->8)-alpha-Neu5Ac-(2->3)]-beta-D-Gal-(1->4)-beta-D-Glc-(1<->1')-Cer
  GM2 = N-acetyl-beta-D-galactosaminyl-(1->4)-[alpha-N-acetylneuraminyl-(2->3)]-beta-D-galactosyl-(1->4)-beta-D-glucosyl-(1<->1)-ceramide(1-)
  GA2-d18 = N-acetyl-beta-D-galactosaminyl-(1->4)-beta-D-galactosyl-(1->4)-beta-D-glucosyl-(1<->1')-N-stearoylsphingosine
  GT2 = beta-GalNAc-(1->4)-[alpha-Neu5Ac-(2->8)-alpha-Neu5Ac-(2->8)-alpha-Neu5Ac-(2->3)]-beta-Gal-(1->4)-beta-Glc-(1->1')-Cer(3-)
  SM2 = N-acetyl-beta-D-galactosaminyl-(1->4)-beta-D-3-sulfogalactosyl-(1->4)-beta-D-glucosyl-(1<->1')-ceramide(1-)
  B4GALNT1 dimer = complex of 2 B4GALNT1
References, PMID: 23746551, 11018043, 29802621, 1601877, 7890749
Followed by: step 2

Step 2: B3GALT4 transfers Gal to gangliosides
Inputs: UDP-Gal [Golgi lumen] + GM2,GD2,GA2 [Golgi membrane]
Outputs: GM1,GD1b,GA1 [Golgi membrane] + UDP [Golgi lumen] + H+ [Golgi lumen]
Catalysed by: B3GALT4 [Golgi membrane], N-acetyl-beta-D-glucosaminide beta-(1,3)-galactosyltransferase activity (EC 2.4.1.86)
Where:
  UDP-Gal = UDP-alpha-D-galactose(2-)
  GM2,GD2,GA2 = any of GA2-d18, GD2-d18, GM2
  GD2-d18 = beta-GalNAc-(1->4)-[alpha-Neu5Ac-(2->8)-alpha-Neu5Ac-(2->3)]-beta-Gal-(1->4)-beta-Glc-(1<->1')-Cer(2-)
  GM1,GD1b,GA1 = any of GA1-d18, GD1b, GM1
  GA1-d18 = beta-D-galactosyl-(1->3)-N-acetyl-beta-D-galactosaminyl-(1->4)-beta-D-galactosyl-(1->4)-beta-D-glucosyl-(1<->1')-N-stearoylsphingosine
  GD1b = beta-Gal-(1->3)-beta-GalNAc-(1->4)-[alpha-Neu5Ac-(2->8)-alpha-Neu5Ac-(2->3)]-beta-Gal-(1->4)-beta-Glc-(1<->1')-Cer(2-)
  GM1 = alpha-N-acetylneuraminosyl-(2->3)-[beta-D-galactosyl-(1->3)-N-acetyl-beta-D-galactosaminyl-(1->4)]-beta-D-galactosyl-(1->4)-beta-D-glucosyl-(1<->1')-ceramide(1-)
References, PMID: 12222957, 9582303
Followed by: step 5, step 3

Step 3: ST3GAL2,3 transfer Neu5Ac to gangliosides
Inputs: GM1,GD1b,GA1 [Golgi membrane] + CMP-Neu5Ac [Golgi lumen]
Outputs: CMP [Golgi lumen] + H+ [Golgi lumen] + GD1a,GM1b,GT1b [Golgi membrane]
Catalysed by: ST3GAL2,3 [Golgi membrane], beta-galactoside (CMP) alpha-2,3-sialyltransferase activity (EC 2.4.3.4)
Where:
  CMP-Neu5Ac = CMP-N-acetyl-beta-neuraminate(2-)
  CMP = cytidine 5'-monophosphate(2-)
  GD1a,GM1b,GT1b = any of GD1a, GM1b, GT1b
  GD1a = alpha-N-acetylneuraminosyl-(2->3)-beta-D-galactosyl-(1->3)-N-acetyl-beta-D-galactosaminyl-(1->4)-[alpha-N-acetylneuraminosyl-(2->3)]-beta-D-galactosyl-(1->4)-beta-D-glucosyl-(1<->1')-ceramide(2-)
  GM1b = alpha-Neu5Ac-(2->3)-beta-D-Gal-(1->3)-beta-D-GalNAc-(1->4)-beta-D-Gal-(1->4)-beta-D-Glc-(1<->1')-Cer(1-)
  GT1b = alpha-Neu5Ac-(2->3)-beta-Gal-(1->3)-beta-GalNAc-(1->4)-[alpha-Neu5Ac-(2->8)-alpha-Neu5Ac-(2->3)]-beta-Gal-(1->4)-beta-Glc-(1<->1')-Cer(3-)
  ST3GAL2,3 = any of ST3GAL2, ST3GAL3
References, PMID: 8920913, 12815231, 22735313, 34022416
Followed by: step 4

Step 4: ST6GALNAC5,6 transfer Neu5Ac to GM1b
Inputs: GM1b [Golgi membrane] + CMP-Neu5Ac [Golgi lumen]
Outputs: CMP [Golgi lumen] + GD1alpha [Golgi membrane] + H+ [Golgi lumen]
Catalysed by: ST6GALNAC5,6 [Golgi membrane], alpha-N-acetylgalactosaminide alpha-2,6-sialyltransferase activity (EC 2.4.3.3)
Where:
  GD1alpha = alpha-Neu5Ac-(2->3)-beta-D-Gal-(1->3)-[alpha-Neu5Ac-(2->6)]-beta-D-GalNAc-(1->4)-beta-D-Gal-(1->4)-beta-D-Glc-(1<->1')-Cer(2-)
  ST6GALNAC5,6 = any of ST6GALNAC5, ST6GALNAC6
References, PMID: 10601645, 12668675

Step 5: FUT1,2 transfer fucose to gangliosides
Inputs: GDP-Fuc [Golgi lumen] + GM1,GA1 [Golgi membrane]
Outputs: GDP [Golgi lumen] + H+ [Golgi lumen] + Fuc-GM1, Fuc-GA1 [Golgi membrane]
Catalysed by: FUT2 [Golgi membrane], fucosyltransferase activity (EC 2.4.1)
Where:
  GDP-Fuc = GDP-beta-L-fucose(2-)
  GM1,GA1 = any of GA1, GM1
  GA1 = beta-D-galactosyl-(1->3)-N-acetyl-beta-D-galactosaminyl-(1->4)-beta-D-galactosyl-(1->4)-beta-D-glucosyl-(1<->1')-Cer
  Fuc-GM1, Fuc-GA1 = any of Fuc-GM1, Fuc-GA1
  Fuc-GM1 = alpha-L-Fuc-(1->2)-beta-D-Gal-(1->3)-beta-D-GlcNAc-(1->4)-[alpha-Neu5Ac-(2->3)]-beta-D-Gal-(1->4)-beta-D-Glc-Cer(1-)
  Fuc-GA1 = alpha-L-Fuc-(1->2)-beta-D-Gal-(1->3)-beta-D-GalNAc-(1->4)-beta-D-Gal-(1->4)-beta-D-Glc-Cer
References, PMID: 7876235, 2118655

Step 6: UGCG transfers glucose to ceramide
Inputs: CERA-d18 [Golgi membrane] + UDP-Glc [Golgi lumen]
Outputs: UDP [Golgi lumen] + H+ [Golgi lumen] + GlcCer [Golgi membrane]
Catalysed by: UGCG [Golgi membrane], ceramide glucosyltransferase activity (EC 2.4.1.80)
Where:
  CERA-d18 = N-acylsphingosine
  UDP-Glc = UDP-alpha-D-glucose(2-)
  GlcCer = beta-D-glucosyl-N-acylsphingosine
References, PMID: 8643456, 15799713, 23290777, 14662772
Followed by: step 7
Leads on, in another pathway, to: PLEKHA8 catalyzes transport of GlcCer to plasma membrane

Step 7: B4GALT5/6 transfer Gal to GlcCer
Inputs: UDP-Gal [Golgi lumen] + GlcCer [Golgi membrane]
Outputs: UDP [Golgi lumen] + LacCer-d18 [Golgi membrane] + H+ [Golgi lumen]
Catalysed by: B4GALT5/6 [Golgi membrane], UDP-galactose:glucosylceramide beta-1,4-galactosyltransferase activity (EC 2.4.1.274)
Where:
  B4GALT5/6 = any of B4GALT5:Mn2+, B4GALT6:Mn2+
  B4GALT5:Mn2+ = complex of B4GALT5, Mn2+
  B4GALT6:Mn2+ = complex of B4GALT6, Mn2+
References, PMID: 23882130, 24498430, 33673027
Followed by: step 8

Step 8: A4GALT transfers galactose to LacCer
Inputs: UDP-Gal [Golgi lumen] + LacCer-d18 [Golgi membrane]
Outputs: UDP [Golgi lumen] + Gb3Cer [Golgi membrane] + H+ [Golgi lumen]
Catalysed by: A4GALT [Golgi membrane], lactosylceramide 4-alpha-galactosyltransferase activity (EC 2.4.1.228)
Where:
  Gb3Cer = alpha-D-galactosyl-(1->4)-beta-D-galactosyl-(1->4)-beta-D-glucosylceramide
References, PMID: 12888565, 10748143
Followed by: step 9

Step 9: B3GALNT1 transfers GalNAc to Gb3Cer to form Gb4Cer
Inputs: Gb3Cer [Golgi membrane] + UDP-GalNAc [Golgi lumen]
Outputs: Gb4Cer [Golgi membrane] + UDP [Golgi lumen] + H+ [Golgi lumen]
Catalysed by: B3GALNT1 [Golgi membrane], galactosylgalactosylglucosylceramide beta-D-acetylgalactosaminyltransferase activity (EC 2.4.1.79)
Where:
  Gb4Cer = N-acetyl-beta-D-galactosaminyl-(1->3)-alpha-D-galactosyl-(1->4)-beta-D-galactosyl-(1->4)-beta-D-glucosyl-(1<->1')-ceramide
References, PMID: 9582303, 10993897

Step 10: UGT8 transfers Gal from UDP-Gal to CERA
Inputs: ceramide [endoplasmic reticulum membrane] + UDP-Gal [endoplasmic reticulum lumen]
Outputs: H+ [endoplasmic reticulum lumen] + GalCer [endoplasmic reticulum membrane] + UDP [endoplasmic reticulum lumen]
Catalysed by: UGT8 [endoplasmic reticulum membrane], N-acylsphingosine galactosyltransferase activity (EC 2.4.1.47)
Where:
  ceramide = N-acylsphingoid
  GalCer = galactosylceramide
References, PMID: 23290777, 9125199, 9748263
Follows, from another pathway: SMPD2 and 3 hydrolyze sphingomyelin (plasma membrane); GBA2 hydrolyzes GlcCer (plasma membrane); ENPP7 hydrolyzes sphingomyelin
Followed by: step 11
Leads on, in another pathway, to: CLN3 transports GalCer to plasma membrane

Step 11: ST3GAL5 transfers NeuNAc to ceramides
Inputs: CMP-Neu5Ac [Golgi lumen] + LacCer/GalCer/GA1/GA2 [Golgi membrane]
Outputs: GM1/2/3/4 [Golgi membrane] + CMP [Golgi lumen] + H+ [Golgi lumen]
Catalysed by: ST3GAL5 [Golgi membrane], beta-galactoside (CMP) alpha-2,3-sialyltransferase activity (EC 2.4.3.4)
Where:
  LacCer/GalCer/GA1/GA2 = any of GA1-d18, GA2-d18, GalCer, LacCer-d18
  GM1/2/3/4 = any of GM1-d18, GM2-d18, GM3, GM4
  GM1-d18 = ganglioside GM1(1-)
  GM2-d18 = ganglioside GM2 (18:0) (1-)
  GM4 = N-acetyl-alpha-neuraminosyl-(2->3)-beta-D-galactosyl-(1<->1')-ceramide(1-)
References, PMID: 9822625, 10764824, 34917767, 23290777, 16934889, 11030748, 35628171
Follows, from another pathway: SLC35A1 exchanges CMP-Neu5Ac for CMP

Step 12: CERK phosphorylates CERA to form C1P
Inputs: ceramide [plasma membrane] + ATP [cytosol]
Outputs: H+ [cytosol] + C1P [plasma membrane] + ADP [cytosol]
Catalysed by: CERK [plasma membrane], ceramide kinase activity (EC 2.7.1.138)
Where:
  C1P = N-acylsphingosine 1-phosphate
References, PMID: 21111813, 29269995, 11956206
Follows, from another pathway: SMPD2 and 3 hydrolyze sphingomyelin (plasma membrane); GBA2 hydrolyzes GlcCer (plasma membrane); ENPP7 hydrolyzes sphingomyelin
Leads on, in another pathway, to: CPTP transports C1P from plasma membrane to Golgi membrane

Step 13: ST8SIA5 transfers Neu5Ac to gangliosides
Inputs: CMP-Neu5Ac [Golgi lumen] + GM1b,GD1a,GD3,GT1b [Golgi membrane]
Outputs: GQ1b,GT3,GD1c,GT1a [Golgi membrane] + CMP [Golgi lumen] + H+ [Golgi lumen]
Catalysed by: ST8SIA5 [Golgi membrane], alpha-N-acetylneuraminate alpha-2,8-sialyltransferase activity (EC 2.4.3.8)
Where:
  GM1b,GD1a,GD3,GT1b = any of GD1a-d18, GD3-d18, GM1b, GT1b
  GD1a-d18 = alpha-N-acetylneuraminosyl-(2->3)-beta-D-galactosyl-(1->3)-N-acetyl-beta-D-galactosaminyl-(1->4)-[alpha-N-acetylneuraminosyl-(2->3)]-beta-D-galactosyl-(1->4)-beta-D-glucosyl-(1<->1')-N-acylsphingosine(2-)
  GD3-d18 = ganglioside GD3(2-)
  GQ1b,GT3,GD1c,GT1a = any of GD1c, GQ1b, GT1a, GT3
  GD1c = alpha-Neu5Ac-(2->8)-alpha-Neu5Ac-(2->3)-beta-D-Gal-(1->3)-beta-D-GalNac-(1->4)-beta-D-Gal-(1->4)-beta-D-Glc-(1<->1')-Cer(2-)
  GQ1b = alpha-Neu5Ac-(2->8)-alpha-Neu5Ac-(2->3)-beta-Gal-(1->3)-beta-GalNAc-(1->4)-[alpha-Neu5Ac-(2->8)-alpha-Neu5Ac-(2->3)]-beta-Gal-(1->4)-beta-Glc-(1<->1')-Cer(d18:1)(4-)
  GT1a = alpha-Neu5Ac-(2->8)-alpha-Neu5Ac-(2->3)-beta-Gal-(1->3)-beta-GalNAc-(1->4)-[alpha-Neu5Ac-(2->3)]-beta-Gal-(1->4)-beta-Glc-(1<->1')-Cer(3-)
References, PMID: 34982351, 9199191, 8910600

Participating genes (16): A4GALT, B3GALNT1, B3GALT4, B4GALNT1, B4GALT5, B4GALT6, CERK, FUT2, ST3GAL2, ST3GAL3, ST3GAL5, ST6GALNAC5, ST6GALNAC6, ST8SIA5, UGCG, UGT8

These steps make up the pathway: Glycosphingolipid biosynthesis
Reactome R-CFA-9840309; GO: glycosphingolipid biosynthetic process (GO:0006688)

Parent pathway: Glycosphingolipid metabolism

References, PMID: 29747811, 29802621